Organism: Psychroflexus gondwanensis ACAM 44. Proteins placed by automatic annotation (unreviewed entries).

Sub-pathway: (S)-tetrahydrodipicolinate from L-aspartate
Step 1 of 4: aspartate kinase (EC 2.7.2.4). Genes: pgond44_09206 (N1WXW8)
  L-aspartate + ATP = 4-phospho-L-aspartate + ADP [RHEA:23776]
Step 1 of 4: aspartate kinase (EC 2.7.2.4); homoserine dehydrogenase (EC 1.1.1.3). Genes: pgond44_01808 (N1WZ79)
  L-aspartate + ATP = 4-phospho-L-aspartate + ADP [RHEA:23776]
  L-homoserine + NAD(+) = L-aspartate 4-semialdehyde + NADH + H(+) [RHEA:15757]
  L-homoserine + NADP(+) = L-aspartate 4-semialdehyde + NADPH + H(+) [RHEA:15761]
Step 2 of 4: aspartate-semialdehyde dehydrogenase (EC 1.2.1.11). Genes: asd (pgond44_12772, N1WMH6)
  L-aspartate 4-semialdehyde + phosphate + NADP(+) = 4-phospho-L-aspartate + NADPH + H(+) [RHEA:24284]
Step 3 of 4: 4-hydroxy-tetrahydrodipicolinate synthase (EC 4.3.3.7). Genes: dapA (pgond44_04885, N1WS62)
  L-aspartate 4-semialdehyde + pyruvate = (2S,4S)-4-hydroxy-2,3,4,5-tetrahydrodipicolinate + H2O + H(+) [RHEA:34171]
Step 4 of 4: 4-hydroxy-tetrahydrodipicolinate reductase (EC 1.17.1.8). Genes: dapB (pgond44_12412, N1WSX8)
  (S)-2,3,4,5-tetrahydrodipicolinate + NAD(+) + H2O = (2S,4S)-4-hydroxy-2,3,4,5-tetrahydrodipicolinate + NADH + H(+) [RHEA:35323]
  (S)-2,3,4,5-tetrahydrodipicolinate + NADP(+) + H2O = (2S,4S)-4-hydroxy-2,3,4,5-tetrahydrodipicolinate + NADPH + H(+) [RHEA:35331]

Sub-pathway: DL-2,6-diaminopimelate from LL-2,6-diaminopimelate
Step 1 of 1: diaminopimelate epimerase (EC 5.1.1.7). Genes: dapF (pgond44_03825, N1WMW8)
  (2S,6S)-2,6-diaminopimelate = meso-2,6-diaminopimelate [RHEA:15393]

Sub-pathway: L-lysine from DL-2,6-diaminopimelate
Step 1 of 1: diaminopimelate decarboxylase (EC 4.1.1.20). Genes: lysA (pgond44_11606, N1WXC6)
  meso-2,6-diaminopimelate + H(+) = L-lysine + CO2 [RHEA:15101]

Pathway: L-lysine biosynthesis via DAP pathway (amino-acid biosynthesis) in Psychroflexus gondwanensis ACAM 44.
